A KEGG organism pathway
Organism: Streptomyces gilvosporeus (Prokaryotes > Bacteria > Actinomycetota > Streptomyces)
Projected from a reference pathway through KEGG orthologs, so not all of it need apply to this organism.

## Interactions and regulation (reference wiring, genes placed by orthology)
  Orthophosphate is linked to the complex of B1H19_23905 [pstB] + B1H19_23910 [pstA] + B1H19_23915 [pstC] + B1H19_09840 [pstS]/B1H19_23920 [pstS] (relation type not given).
  Teichoic acid is linked to the complex of B1H19_16530 [tagH]/B1H19_34390 [tagH] + B1H19_16525 [tagG]/B1H19_34385 [tagG] (relation type not given).
  Alkanesulfonate is linked to the complex of B1H19_31465 [ssuB]/B1H19_30655 [ssuB]/B1H19_06860 [ssuB] + B1H19_30660 [ssuC]/B1H19_31460 [ssuC]/B1H19_06855 [ssuC] + B1H19_06850 [ssuA]/B1H19_30665 [ssuA]/B1H19_31470 [ssuA] (relation type not given).
  Hemine is linked to the complex of B1H19_30615 [hrtA] + B1H19_30620 [hrtB] (relation type not given).
  Oleandomycin is linked to the complex of B1H19_08920 [oleC4]/B1H19_13155 [oleC4] + B1H19_08930 [oleC5]/B1H19_13160 [oleC5] (relation type not given).
  Spermidine/Putrescine is linked to the complex of B1H19_28990 [potA] + B1H19_28995 [potB] + B1H19_29000 [potC] + B1H19_28955 [potD]/B1H19_28985 [potD] (relation type not given).
  Thiamine is linked to the complex of B1H19_28905 [thiQ] + B1H19_28900 [thiP] + B1H19_28895 [thiB] (relation type not given).
  Molybdate is linked to the complex of B1H19_07240 [modC] + B1H19_07245 [modA] (relation type not given).
  L-Glutamate is linked to the complex of B1H19_32115 [gluA]/B1H19_29505 [gluA] + B1H19_32130 [gluD]/B1H19_29490 [gluD] + B1H19_32125 [gluC]/B1H19_29495 [gluC] + B1H19_32120 [gluB] group (B1H19_32120 [gluB], B1H19_24575 [gluB], B1H19_29500 [gluB], B1H19_35695 [gluB]) (relation type not given).
  2-Aminoethylphosphonate is linked to the complex of B1H19_15905 [phnV] + B1H19_15915 [phnT] + B1H19_15900 [phnS] + B1H19_15910 [phnU] (relation type not given).
  Maltose/Maltodextrin is linked to B1H19_24350 [msmX] (relation type not given).
  Betaine/Choline/L-Proline is linked to the complex of B1H19_25255 [proV] + B1H19_25260 [proW] + B1H19_25265 [proX] (relation type not given).
  Betaine/Choline/L-Proline is linked to the complex of B1H19_16235 [opuA]/B1H19_23480 [opuA] + B1H19_16230 [opuBD] group (B1H19_16230 [opuBD], B1H19_16240 [opuBD], B1H19_20790 [opuBD], B1H19_20795 [opuBD], B1H19_23485 [opuBD], B1H19_23490 [opuBD]) + B1H19_16245 [opuC]/B1H19_20785 [opuC]/B1H19_23495 [opuC] (relation type not given).
  Galactose oligosaccharide/Cyclomaltodextrin/Maltodextrin is linked to the complex of B1H19_24350 [msmX] + B1H19_13060 [ganQ] + B1H19_13065 [ganP] + B1H19_13070 [cycB] (relation type not given).
  L-Valine/L-Leucine/L-Isoleucine is linked to the complex of B1H19_11925 [livF] + B1H19_11920 [livG] + B1H19_11915 [livM] + B1H19_11910 [livH] + B1H19_11905 [livK]/B1H19_24920 [livK] (relation type not given).
  Melibiose/Raffinose/Isomaltotriose is linked to B1H19_24350 [msmX] (relation type not given).
  Mannitol/D-Sorbitol is linked to the complex of B1H19_24350 [msmX] + B1H19_06560 [smoG]/B1H19_08275 [smoG] + B1H19_06565 [smoF]/B1H19_08270 [smoF] + B1H19_06570 [smoE]/B1H19_08265 [smoE]/B1H19_32980 [smoE] (relation type not given).
  D-Methionine is linked to the complex of B1H19_09775 [metN] + B1H19_09770 [metI] + B1H19_09765 [metQ] (relation type not given).
  Sucrose/Maltose/alpha,alpha-Trehalose is linked to the complex of B1H19_16450 [aglE]/B1H19_32545 [aglE] + B1H19_24350 [msmX] + B1H19_16460 [aglG]/B1H19_32535 [aglG] + B1H19_16455 [aglF]/B1H19_32540 [aglF] (relation type not given).
  Oligopeptide is linked to the complex of B1H19_26450 [oppF] + B1H19_26445 [oppD] + B1H19_26440 [oppC] + B1H19_26435 [oppB] + B1H19_26430 [oppA] (relation type not given).
  alpha,alpha-Trehalose/Maltose is linked to B1H19_32555 [thuE]/B1H19_11350 [thuE] (relation type not given).
  N-Acetyl-D-glucosamine is linked to the complex of B1H19_30455 [ngcG] + B1H19_30450 [ngcF] + B1H19_30445 [ngcE] (relation type not given).
  Glutathione is linked to the complex of B1H19_06375 [gsiA] + B1H19_06370 [gsiD] + B1H19_06365 [gsiC] + B1H19_06380 [gsiB] (relation type not given).
  Cellobiose is linked to B1H19_24350 [msmX] (relation type not given).
  Chitobiose is linked to the complex of B1H19_36320 [chiG] + B1H19_36325 [chiF] + B1H19_36330 [chiE] (relation type not given).
  alpha-1,5-L-Arabinobiose/alpha-1,5-L-Arabinotriose/alpha-1,5-L-Arabinotetraose is linked to B1H19_24350 [msmX] (relation type not given).
  Chitobiose is linked to the complex of B1H19_27035 [dasC] + B1H19_27030 [dasB] + B1H19_27025 [dasA] + B1H19_24350 [msmX] (relation type not given).
  Phospholipid is linked to the complex of B1H19_23145 [mlaF] + B1H19_23150 [mlaE]/B1H19_23155 [mlaE] + B1H19_23165 [mlaD] group (B1H19_23165 [mlaD], B1H19_23170 [mlaD], B1H19_23180 [mlaD], B1H19_23185 [mlaD], B1H19_23160 [mlaD], B1H19_23175 [mlaD]) (relation type not given).
  Coelichelin/Fe-enterobactin is linked to the complex of B1H19_10980 [desE]/B1H19_32220 [desE]/B1H19_08075 [fagD] + B1H19_08060 [fepD]/B1H19_10975 [fepD] + fecE/B1H19_10960 [fepC] + B1H19_08065 [fepG]/B1H19_10965 [fepG] (relation type not given).
  D-Glucose/D-Mannose is linked to B1H19_24350 [msmX] (relation type not given).
  Adenosine/Inosine/Uridine is linked to the complex of B1H19_25600 [bmpA] + B1H19_25615 [nupC] + B1H19_25605 [nupA] + B1H19_25610 [nupB] (relation type not given).
  Zinc cation is linked to the complex of B1H19_14565 [znuC] + B1H19_14570 [znuB] + B1H19_14560 [znuA] (relation type not given).
  D-Xylose is linked to the complex of B1H19_30470 [xylG]/B1H19_06920 [xylG] + B1H19_30475 [xylH]/B1H19_06925 [xylH] + B1H19_30465 [xylF]/B1H19_35770 [xylF]/B1H19_06915 [xylF] (relation type not given).
  AI-2/D-Ribose/D-Xylose is linked to the complex of B1H19_06280 [rbsA] + B1H19_06285 [rbsC] + B1H19_01485 [rbsB] group (B1H19_01485 [rbsB], B1H19_01495 [rbsB], B1H19_06290 [rbsB], B1H19_05835 [rbsB]) (relation type not given).
  Cobalt ion is linked to the complex of B1H19_17440 [cbiQ] + B1H19_17445 [cbiM] + B1H19_17435 [cbiO] (relation type not given).
  Nickel is linked to the complex of B1H19_17440 [cbiQ] + B1H19_17445 [cbiM] + B1H19_17435 [cbiO] (relation type not given).
  Biotin is linked to B1H19_15105 [bioY] (relation type not given).
  D-Fructose is linked to the complex of B1H19_00680 [frcA] + B1H19_00685 [frcC] + B1H19_00690 [frcB] (relation type not given).
  Biotin is linked to the complex of B1H19_13475 [ecfT] + B1H19_15105 [bioY] (relation type not given).

## Genes
  B1H19_06850: nitrate ABC transporter substrate-binding protein [K15553]
  B1H19_30665: ABC transporter substrate-binding protein [K15553]
  B1H19_31470: sulfate ABC transporter substrate-binding protein [K15553]
  B1H19_30660: ABC transporter permease [K15554]
  B1H19_31460: sulfate ABC transporter permease [K15554]
  B1H19_06855: ABC transporter permease [K15554]
  B1H19_31465: sulfate ABC transporter ATP-binding protein [K15555; EC 7.6.2.14]
  B1H19_30655: mannosyltransferase [K15555; EC 7.6.2.14]
  B1H19_06860: mannosyltransferase [K15555; EC 7.6.2.14]
  B1H19_07245: molybdate ABC transporter substrate-binding protein [K02020]
  B1H19_07240: molybdenum ABC transporter permease subunit [K02017; EC 7.3.2.5]
  B1H19_28895: thiamine ABC transporter substrate-binding protein [K02064]
  B1H19_28900: iron ABC transporter permease [K02063]
  B1H19_28905: iron ABC transporter ATP-binding protein [K02062; EC 7.6.2.15]
  B1H19_28955: polyamine ABC transporter substrate-binding protein [K11069]
  B1H19_28985: ABC transporter substrate-binding protein [K11069]
  B1H19_29000: ABC transporter permease [K11070]
  B1H19_28995: ABC transporter permease [K11071]
  B1H19_28990: spermidine/putrescine ABC transporter ATP-binding protein [K11072; EC 7.6.2.11]
  B1H19_15900: 2-aminoethylphosphonate ABC transporter substrate-binding protein [K11081]
  B1H19_15905: ABC transporter permease [K11082]
  B1H19_15910: 2-aminoethylphosphonate ABC transporter permease subunit [K11083]
  B1H19_15915: 2-aminoethylphosphonate ABC transport system ATP-binding subunit PhnT [K11084]
  B1H19_25265: glycine/betaine ABC transporter substrate-binding protein [K02002]
  B1H19_25260: glycine/betaine ABC transporter permease [K02001]
  B1H19_25255: glycine/betaine ABC transporter ATP-binding protein [K02000; EC 7.6.2.9]
  B1H19_16245: glycine/betaine ABC transporter substrate-binding protein [K05845]
  B1H19_20785: ABC transporter substrate-binding protein [K05845]
  B1H19_23495: amino acid ABC transporter substrate-binding protein [K05845]
  B1H19_16230: ABC transporter permease [K05846]
  B1H19_16240: permease [K05846]
  B1H19_20790: ABC transporter permease [K05846]
  B1H19_20795: ABC transporter permease [K05846]
  B1H19_23485: ABC transporter permease [K05846]
  B1H19_23490: ABC transporter permease [K05846]
  B1H19_16235: polyamine ABC transporter ATP-binding protein [K05847; EC 7.6.2.9]
  B1H19_23480: ABC transporter ATP-binding protein [K05847; EC 7.6.2.9]
  B1H19_24350: sugar ABC transporter ATP-binding protein [K10112; EC 7.5.2.-]
  B1H19_13070: sugar ABC transporter substrate-binding protein [K15770]
  B1H19_13065: ABC transporter permease [K15771]
  B1H19_13060: ABC transporter permease [K15772]
  B1H19_06570: sugar ABC transporter substrate-binding protein [K10227]
  B1H19_08265: sugar ABC transporter substrate-binding protein [K10227]
  B1H19_32980: sugar ABC transporter substrate-binding protein [K10227]
  B1H19_06565: sugar ABC transporter permease [K10228]
  B1H19_08270: sugar ABC transporter permease [K10228]
  B1H19_06560: sugar ABC transporter permease [K10229]
  B1H19_08275: sugar ABC transporter permease [K10229]
  B1H19_16450: sugar ABC transporter substrate-binding protein [K10232]
  B1H19_32545: sugar ABC transporter substrate-binding protein [K10232]
  B1H19_16455: ABC transporter permease [K10233]
  B1H19_32540: ABC transporter permease [K10233]
  B1H19_16460: sugar ABC transporter permease [K10234]
  B1H19_32535: sugar ABC transporter permease [K10234]
  B1H19_32555: ABC transporter substrate-binding protein [K10236]
  B1H19_11350: ABC transporter substrate-binding protein [K10236]
  B1H19_30445: carbohydrate ABC transporter, N-acetylglucosamine/diacetylchitobiose-binding protein [K10200]
  B1H19_30450: ABC transporter permease [K10201]
  B1H19_30455: sugar ABC transporter permease [K10202]
  B1H19_27025: sugar transporter [K17329]
  B1H19_27030: sugar ABC transporter permease [K17330]
  B1H19_27035: sugar ABC transporter permease [K17331]
  B1H19_36330: ABC transporter substrate-binding protein [K17244]
  B1H19_36325: ABC transporter permease [K17245]
  B1H19_36320: ABC transporter permease [K17246]
  B1H19_23165: MCE family protein [K02067]
  B1H19_23170: ABC transporter substrate-binding protein [K02067]
  B1H19_23180: mammalian cell entry protein [K02067]
  B1H19_23185: ABC transporter substrate-binding protein [K02067]
  B1H19_23160: mammalian cell entry protein [K02067]
  B1H19_23175: mammalian cell entry protein [K02067]
  B1H19_23150: ABC transporter permease [K02066]
  B1H19_23155: ABC transporter permease [K02066]
  B1H19_23145: ABC transporter ATP-binding protein [K02065]
  B1H19_25600: BMP family ABC transporter substrate-binding protein [K07335]
  B1H19_25610: sugar ABC transporter permease [K23535]
  B1H19_25615: ABC transporter permease [K23536]
  B1H19_25605: heme ABC transporter ATP-binding protein [K23537]
  B1H19_01485: ABC transporter substrate-binding protein [K10439]
  B1H19_01495: ABC transporter substrate-binding protein [K10439]
  B1H19_06290: sugar ABC transporter substrate-binding protein [K10439]
  B1H19_05835: sugar ABC transporter substrate-binding protein [K10439]
  B1H19_06285: ABC transporter permease [K10440]
  B1H19_06280: sugar ABC transporter ATP-binding protein [K10441; EC 7.5.2.7]
  B1H19_30465: ABC transporter substrate-binding protein [K10543]
  B1H19_35770: ABC transporter substrate-binding protein [K10543]
  B1H19_06915: ABC transporter substrate-binding protein [K10543]
  B1H19_30475: ABC transporter permease [K10544]
  B1H19_06925: ABC transporter permease [K10544]
  B1H19_30470: sugar ABC transporter ATP-binding protein [K10545; EC 7.5.2.10]
  B1H19_06920: sugar ABC transporter ATP-binding protein [K10545; EC 7.5.2.10]
  B1H19_00690: sugar ABC transporter [K10552]
  B1H19_00685: ABC transporter permease [K10553]
  B1H19_00680: sugar ABC transporter ATP-binding protein [K10554]
  B1H19_09840: phosphate ABC transporter substrate-binding protein PstS [K02040]
  B1H19_23920: phosphate ABC transporter substrate-binding protein PstS [K02040]
  B1H19_23915: phosphate ABC transporter permease subunit PstC [K02037]
  B1H19_23910: phosphate ABC transporter, permease protein PstA [K02038]
  B1H19_23905: phosphate ABC transporter ATP-binding protein [K02036; EC 7.3.2.1]
  B1H19_32120: ABC transporter substrate-binding protein [K10005]
  B1H19_24575: hypothetical protein [K10005]
  B1H19_29500: ABC transporter substrate-binding protein [K10005]
  B1H19_35695: hypothetical protein [K10005]
  B1H19_32125: amino acid ABC transporter permease [K10006]
  B1H19_29495: amino acid ABC transporter permease [K10006]
  B1H19_32130: amino acid ABC transporter permease [K10007]
  B1H19_29490: amino acid ABC transporter permease [K10007]
  B1H19_32115: glutamate ABC transporter ATP-binding protein [K10008; EC 7.4.2.1]
  B1H19_29505: glutamate ABC transporter ATP-binding protein [K10008; EC 7.4.2.1]
  B1H19_11905: branched chain amino acid ABC transporter substrate-binding protein [K01999]
  B1H19_24920: hypothetical protein [K01999]
  B1H19_11910: branched-chain amino acid ABC transporter permease [K01997]
  B1H19_11915: branched-chain amino acid ABC transporter permease [K01998]
  B1H19_11920: ABC transporter ATP-binding protein [K01995]
  B1H19_11925: ABC transporter ATP-binding protein [K01996]
  B1H19_09765: metal ABC transporter substrate-binding protein [K02073]
  B1H19_09770: ABC transporter permease [K02072]
  B1H19_09775: methionine ABC transporter ATP-binding protein [K02071]
  B1H19_26430: peptide ABC transporter substrate-binding protein [K15580]
  B1H19_26435: ABC transporter permease [K15581]
  B1H19_26440: peptide ABC transporter permease [K15582]
  B1H19_26445: methionine ABC transporter ATP-binding protein [K15583]
  B1H19_26450: peptide ABC transporter ATP-binding protein [K10823]
  B1H19_06380: hypothetical protein [K13889]
  B1H19_06365: peptide ABC transporter permease [K13890]
  B1H19_06370: peptide ABC transporter permease [K13891]
  B1H19_06375: peptide ABC transporter ATP-binding protein [K13892]
  B1H19_10980: ABC transporter substrate-binding protein [K25287]
  B1H19_32220: ABC transporter substrate-binding protein [K25287]
  B1H19_08075: iron-siderophore ABC transporter substrate-binding protein [K25286]
  B1H19_08060: iron ABC transporter permease [K23186]
  B1H19_10975: iron ABC transporter permease [K23186]
  B1H19_08065: iron-siderophore ABC transporter permease [K23187]
  B1H19_10965: hypothetical protein [K23187]
  fecE (B1H19_08070): iron-dicitrate transporter ATP-binding subunit [K23188; EC 7.2.2.17, 7.2.2.-]
  B1H19_10960: ABC transporter [K23188; EC 7.2.2.17, 7.2.2.-]
  B1H19_14560: zinc ABC transporter substrate-binding protein [K09815]
  B1H19_14570: ABC transporter [K09816]
  B1H19_14565: ABC transporter [K09817; EC 7.2.2.20]
  B1H19_17445: cobalt ABC transporter permease [K02007]
  B1H19_17440: cobalt ECF transporter T component CbiQ [K02008]
  B1H19_17435: cobalt ABC transporter ATP-binding protein [K02006]
  B1H19_15105: biotin transporter BioY [K03523]
  B1H19_13475: cobalt ABC transporter permease [K16785]
  B1H19_16525: ABC transporter [K09692]
  B1H19_34385: ABC transporter [K09692]
  B1H19_16530: teichoic acid ABC transporter ATP-binding protein [K09693; EC 7.5.2.4]
  B1H19_34390: teichoic acid ABC transporter ATP-binding protein [K09693; EC 7.5.2.4]
  B1H19_30620: ABC transporter substrate-binding protein [K09813]
  B1H19_30615: ABC transporter ATP-binding protein [K09814; EC 7.6.2.-]
  B1H19_08930: ABC transporter [K18233]
  B1H19_13160: ABC transporter [K18233]
  B1H19_08920: daunorubicin/doxorubicin resistance ABC transporter ATP-binding protein DrrA [K18232]
  B1H19_13155: daunorubicin/doxorubicin resistance ABC transporter ATP-binding protein DrrA [K18232]
  B1H19_16410: cell division protein FtsX [K09811]
  B1H19_16415: cell division ATP-binding protein FtsE [K09812]
  B1H19_24090: multidrug ABC transporter ATP-binding protein [K18887]
  B1H19_24095: multidrug ABC transporter ATP-binding protein [K18888]
  B1H19_05035: multidrug ABC transporter ATP-binding protein [K18888]
  B1H19_21735: ABC transporter [K16014]

The pathway described above: ABC transporters - Streptomyces gilvosporeus
KEGG pathway sgv02010
Class: Environmental Information Processing > Membrane transport
